Organism: Durio zibethinus
Source: MapMan bin assignment (PLAZA 5.0)

Genes assigned to this bin (1):
- Duzib251G0277

MapMan bin: RNA processing > organelle machinery > RNA modification > C-to-U RNA editing > PPR-type RNA editing factor activities > RNA editing factor (OTP85)
Identifier: 16.11.3.3.4.50
Parent bin: RNA processing > organelle machinery > RNA modification > C-to-U RNA editing > PPR-type RNA editing factor activities
